Isopentenyl diphosphate biosynthesis via DXP pathway in Paenibacillus selenitireducens

Class: Isoprenoid biosynthesis. Proteins placed by automatic annotation (unreviewed entries).

Sub-pathway: isopentenyl diphosphate from 1-deoxy-D-xylulose 5-phosphate
Step 1 of 6: 1-deoxy-D-xylulose-5-phosphate reductoisomerase (EC 1.1.1.267). Genes: dxr (BVG16_14385, A0A1T2XCQ3)
  2-C-methyl-D-erythritol 4-phosphate + NADP(+) = 1-deoxy-D-xylulose 5-phosphate + NADPH + H(+) [RHEA:13717]
Step 2 of 6: 2-C-methyl-D-erythritol 4-phosphate cytidylyltransferase (EC 2.7.7.60). Genes: ispD (BVG16_30510, A0A1T2WZT1)
  2-C-methyl-D-erythritol 4-phosphate + CTP + H(+) = 4-CDP-2-C-methyl-D-erythritol + diphosphate [RHEA:13429]
Step 3 of 6: 4-(cytidine 5'-diphospho)-2-C-methyl-D-erythritol kinase (EC 2.7.1.148). Genes: ispE (BVG16_30075, A0A1T2WZZ7)
  4-CDP-2-C-methyl-D-erythritol + ATP = 4-CDP-2-C-methyl-D-erythritol 2-phosphate + ADP + H(+) [RHEA:18437]
Step 4 of 6: 2-C-methyl-D-erythritol 2,4-cyclodiphosphate synthase (EC 4.6.1.12). Genes: ispF (BVG16_30505, A0A1T2WZU4)
  4-CDP-2-C-methyl-D-erythritol 2-phosphate = 2-C-methyl-D-erythritol 2,4-cyclic diphosphate + CMP [RHEA:23864]
Step 5 of 6: (E)-4-hydroxy-3-methylbut-2-enyl-diphosphate synthase (flavodoxin) (EC 1.17.7.3). Genes: ispG (BVG16_06185, A0A1T2XKC7)
  (2E)-4-hydroxy-3-methylbut-2-enyl diphosphate + oxidized [flavodoxin] + H2O + 2 H(+) = 2-C-methyl-D-erythritol 2,4-cyclic diphosphate + reduced [flavodoxin] [RHEA:43604]
Step 6 of 6: 4-hydroxy-3-methylbut-2-enyl diphosphate reductase (EC 1.17.7.4). Genes: ispH (BVG16_16070, A0A1T2XA20)
  dimethylallyl diphosphate + 2 oxidized [2Fe-2S]-[ferredoxin] + H2O = (2E)-4-hydroxy-3-methylbut-2-enyl diphosphate + 2 reduced [2Fe-2S]-[ferredoxin] + 2 H(+) [RHEA:24825]
  isopentenyl diphosphate + 2 oxidized [2Fe-2S]-[ferredoxin] + H2O = (2E)-4-hydroxy-3-methylbut-2-enyl diphosphate + 2 reduced [2Fe-2S]-[ferredoxin] + 2 H(+) [RHEA:24488]
